Pathway: Pentose phosphate pathway - Stieleria bergensis SV_7m_r
KEGG pathway sber00030
Organism: Stieleria bergensis SV_7m_r (Prokaryotes > Bacteria > Planctomycetota > Pirellulales)
The steps and any description are KEGG's general ones. This genome's genes are matched to them by orthology.
Only part of this genome's gene assignments is listed here.
Class: Metabolism > Carbohydrate metabolism

The pentose phosphate pathway is a process of glucose turnover that produces NADPH as reducing equivalents and pentoses as essential parts of nucleotides. There are two different phases in the pathway. One is irreversible oxidative phase in which glucose-6P is converted to ribulose-5P by oxidative decarboxylation, and NADPH is generated. The other is reversible non-oxidative phase in which phosphorylated sugars are interconverted to generate xylulose-5P, ribulose-5P, and ribose-5P. Phosphoribosyl pyrophosphate (PRPP) formed from ribose-5P is an activated compound used in the biosynthesis of histidine and purine/pyrimidine nucleotides. This pathway map also shows the Entner-Doudoroff pathway where 6-P-gluconate is dehydrated and then cleaved into pyruvate and glyceraldehyde-3P.

## Reactions
- D-Fructose 6-phosphate => D-Fructose 1,6-bisphosphate. ATP + D-Fructose 6-phosphate <=> ADP + D-Fructose 1,6-bisphosphate (R00756, EC 2.7.1.11). Catalysed by ATP-dependent phosphofructokinase / diphosphate-dependent phosphofructokinase: pfp (SV7mr_47020).
- D-Fructose 6-phosphate <=> D-Fructose 1,6-bisphosphate. Diphosphate + D-Fructose 6-phosphate <=> Orthophosphate + D-Fructose 1,6-bisphosphate (R00764, EC 2.7.1.90). Catalysed by ATP-dependent phosphofructokinase / diphosphate-dependent phosphofructokinase: pfp.
- D-Glucono-1,5-lactone => D-Gluconic acid. D-Glucono-1,5-lactone + H2O <=> D-Gluconic acid (R01519, EC 3.1.1.17). Catalysed by gluconolactonase: gnl_1 (SV7mr_06490).
- alpha-D-Ribose 1-phosphate <=> D-Ribose 5-phosphate (R01057, EC 5.4.2.2). Catalysed by phosphoglucomutase: pgcA (SV7mr_14330).
